Mannose type O-glycan biosynthesis - Zygosaccharomyces rouxii
KEGG pathway zro00515
Organism: Zygosaccharomyces rouxii (Eukaryotes > Fungi > Ascomycetes > Saccharomycetes)
Derived from the reference map by orthology, which does not show that the pathway is active here.
Class: Metabolism > Glycan biosynthesis and metabolism

Biosynthesis of mammalian O-mannosyl glycans is initiated by the transfer of mannose from mannose-P-Dol to serine or threonine residue, followed by extensions with N-acetylglucosamine (GlcNAc) and galactose (Gal) to generate core M1, M2 and M3 glycans. Core M1 and M2 glycans can then be further attached by fucose residues, sialic acid terminals and sulfatded glucuroinc acid terminals. Core M3 glycan is involved in the synthesis of alpha-dystroglycan, a heavily glycosylated protein found in muscle and brain tissues. Core M3 glycan contains a tandem repeat of ribitol 5-phosphate (Rbo5P) and -alpha3-GlcA-beta3-Xyl- repeating structures. Defects of genes encoding core glycans and modified core M3 glycans are associated with various congenital diseases, such as muscular dystrophies caused by reduced O-mannosylation of alpha-dystroglycan in skeletal muscles.

[Reactions]
Dolichyl phosphate D-mannose + [Protein]-L-serine => (Man)1 (Ser/Thr)1. Dolichyl phosphate D-mannose + [Protein]-L-serine <=> Dolichyl phosphate + G13027 (R07620, EC 2.4.1.109). Catalysed by dolichyl-phosphate-mannose-protein mannosyltransferase: ZYRO0A07788g, ZYRO0B08866g, ZYRO0C14036g, ZYRO0D05258g, ZYRO0G11682g.

[Compounds on the reference map, across all species]
CTP; CDP-ribitol; D-Ribitol 5-phosphate; [Protein]-L-serine; Dolichyl phosphate D-mannose; (GlcNAc)1 (Man)1 (Ser/Thr)1; (Man)1 (Ser/Thr)1; (GlcNAc)2 (Man)1 (Ser/Thr)1; (Gal)1 (GlcA)1 (GlcNAc)1 (Man)1 (Ser/Thr)1; (Gal)2 (GlcA)1 (GlcNAc)2 (Man)1 (Ser/Thr)1; O-Mannose core M1; (Gal)1 (GlcNAc)1 (Man)1 (Neu5Ac)1 (Ser/Thr)1; O-Mannose core M2; (GlcNAc)1 (Man)1 (Ser/Thr)1; (Gal)1 (GlcA)1 (GlcNAc)1 (Man)1 (S)1 (Ser/Thr)1; (Gal)2 (GlcA)1 (GlcNAc)2 (Man)1 (S)1 (Ser/Thr)1; (Gal)2 (GlcNAc)2 (Man)1 (Neu5Ac)2 (Ser/Thr)1; O-mannose core M3; Phospho-core M3; (GalNAc)1 (GlcNAc)1 (Man)1 (Rib-ol)1 (P)2 (Ser/Thr)1; (GalNAc)1 (GlcNAc)1 (Man)1 (Rib-ol)2 (P)3 (Ser/Thr)1; (GalNAc)1 (GlcNAc)1 (Man)1 (Rib-ol)2 (Xyl)1 (P)3 (Ser/Thr)1; (GalNAc)1 (GlcA)1 (GlcNAc)1 (Man)1 (Rib-ol)2 (Xyl)1 (P)3 (Ser/Thr)1; (GalNAc)1 (GlcA)1 (GlcNAc)1 (Man)1 (Rib-ol)2 (Xyl)2 (P)3 (Ser/Thr)1; (GalNAc)1 (GlcA)2 (GlcNAc)1 (Man)1 (Rib-ol)2 (Xyl)2 (P)3 (Ser/Thr)1; (GalNAc)1 (GlcA)2 (GlcNAc)1 (Man)1 (Rib-ol)2 (Xyl)2 (*)1 (P)3 (Ser/Thr)1; (Gal)1 (GlcNAc)1 (LFuc)1 (Man)1 (Ser/Thr)1

[Related pathways]
N-Glycan biosynthesis
